N(7)-methylguanine-tRNA biosynthesis in Maribacter algicola

Class: tRNA modification. Proteins placed by automatic annotation (unreviewed entries).

Member: tRNA (guanine(46)-N(7))-methyltransferase (EC 2.1.1.33). Genes: trmB (DZC72_07460, A0A426RN01)
  guanosine(46) in tRNA + S-adenosyl-L-methionine = N(7)-methylguanosine(46) in tRNA + S-adenosyl-L-homocysteine [RHEA:42708]
